Carbohydrate-active enzymes of one genome, by CAZy family (locus or protein name [GenBank protein]).
Glycoside Hydrolases (GH) in 45 proteins; GlycosylTransferases (GT) in 51 proteins; Carbohydrate Esterases (CE) in 3 proteins; Auxiliary Activitys (AA) in 2 proteins; Carbohydrate-Binding Modules (CBM) in 12 proteins

GH1
  IHE77_02465 [UNE44420.1]
  IHE77_00510 (AscB) [UNE44072.1]
  IHE77_03835 [UNE44674.1]
  IHE77_12405 [UNE46225.1]
GH2
  IHE77_16280 [UNE42415.1]
GH3
  IHE77_09645 (NagZ) [UNE45734.1]
  IHE77_06715 (BglX) [UNE45198.1]
  IHE77_11405 [UNE46050.1]
GH4
  IHE77_23165 [UNE43681.1]
GH8
  IHE77_00630 (BcsZ) [UNE44092.1]
GH13
  IHE77_02300 (TreC) [UNE44389.1]
  IHE77_06850 (AmyA) [UNE45223.1]
GH18
  IHE77_13560 [UNE41918.1]
  IHE77_00565 [UNE44080.1]
GH18+CBM12
  IHE77_05915 [UNE45048.1]
GH18+CBM5
  IHE77_18075 [UNE42738.1]
GH20
  IHE77_02320 [UNE44393.1]
  IHE77_05960 [UNE45057.1]
GH23
  IHE77_13705 [UNE41945.1]
  IHE77_20925 (MltC) [UNE43266.1]
  IHE77_21460 [UNE43363.1]
  IHE77_03050 (SltY) [UNE46261.1]
  IHE77_18975 (MltF) [UNE46446.1]
  IHE77_10725 [UNE46340.1]
GH23+CBM50+CBM50
  IHE77_04175 (MltD) [UNE44727.1]
GH24
  IHE77_13790 [UNE41958.1]
  IHE77_21500 [UNE43371.1]
  IHE77_04040 [UNE44707.1]
  IHE77_08320 [UNE45492.1]
GH31
  IHE77_18725 [UNE42860.1]
GH32
  IHE77_10450 [UNE45880.1]
  IHE77_21405 [UNE46472.1]
GH73
  IHE77_14985 (FlgJ) [UNE42180.1]
GH77
  IHE77_23375 (MalQ) [UNE43723.1]
GH102
  IHE77_19750 (MltA) [UNE43048.1]
GH103
  IHE77_17685 (MltB) [UNE42669.1]
  IHE77_14020 [UNE46388.1]
GH186
  IHE77_09360 (MdoG) [UNE45680.1]
GHnc
  IHE77_21225 [UNE43322.1]
  IHE77_15455 [UNE42267.1]
  IHE77_24925 [UNE46509.1]
  IHE77_09560 (MltG) [UNE45717.1]
GT1
  IHE77_03205 [UNE46263.1]
GT2
  IHE77_14650 [UNE42114.1]
  IHE77_14635 [UNE42111.1]
  IHE77_14660 [UNE42116.1]
  IHE77_00620 (BcsA) [UNE44091.1]
  IHE77_24250 [UNE43880.1]
  IHE77_24290 [UNE43888.1]
  IHE77_09365 (MdoH) [UNE45681.1]
  IHE77_16570 [UNE42464.1]
  IHE77_14640 [UNE42112.1]
  IHE77_07920 [UNE45417.1]
  IHE77_10840 (ArnC) [UNE45947.1]
  IHE77_16190 [UNE42400.1]
  IHE77_11870 [UNE46134.1]
  IHE77_14315 [UNE46394.1]
GT4
  IHE77_24270 [UNE43884.1]
  IHE77_07935 [UNE45420.1]
  IHE77_24275 [UNE43885.1]
  IHE77_14655 [UNE42115.1]
  IHE77_07855 [UNE45405.1]
  IHE77_07860 [UNE45406.1]
  IHE77_07835 [UNE45401.1]
  IHE77_24240 [UNE43878.1]
GT4+GT4
  IHE77_07940 [UNE45421.1]
GT5
  IHE77_23415 (GlgA) [UNE43731.1]
GT9
  IHE77_24230 (RfaF) [UNE43876.1]
  IHE77_24265 (RfaQ) [UNE43883.1]
  IHE77_24280 [UNE43886.1]
  IHE77_24255 [UNE43881.1]
  IHE77_05620 (RfaQ) [UNE44998.1]
  IHE77_24235 (RfaC) [UNE43877.1]
GT19
  IHE77_19575 (LpxB) [UNE43014.1]
GT20
  IHE77_02540 (fragment) [UNE44433.1]
GT26
  IHE77_00740 (RffM) [UNE44114.1]
GT28
  IHE77_03465 (MurG) [UNE44604.1]
GT30
  IHE77_24285 (WaaA) [UNE43887.1]
GT35
  IHE77_23410 (GlgP) [UNE43730.1]
  IHE77_23380 (MalP) [UNE43724.1]
GT51
  IHE77_20645 (MrcB) [UNE43213.1]
  IHE77_19675 (PbpC) [UNE43033.1]
  IHE77_21920 (MtgA) [UNE43450.1]
  IHE77_23265 (MrcA) [UNE43701.1]
GT56
  IHE77_00730 [UNE44112.1]
GT83
  IHE77_10855 (ArnT) [UNE45949.1]
GT119
  IHE77_03460 (FtsW) [UNE44603.1]
  IHE77_05770 (MrdB) [UNE45026.1]
GT120
  IHE77_00735 (WzyE) [UNE44113.1]
GT121
  IHE77_24245 [UNE43879.1]
  IHE77_05625 [UNE44999.1]
GTnc
  IHE77_07925 [UNE45418.1]
  IHE77_11875 [UNE46135.1]
CE4
  IHE77_05645 (PuuE) [UNE45002.1]
CE9
  IHE77_05930 (NagA) [UNE45051.1]
CE11
  IHE77_03495 (LpxC) [UNE44610.1]
AA10
  IHE77_18085 [UNE42740.1]
AA10+CBM73
  IHE77_05295 (GbpA) [UNE44936.1]
CBM34+GH13
  IHE77_04945 (MalZ) [UNE44869.1]
CBM48+GH13
  IHE77_23430 (GlgB) [UNE43734.1]
  IHE77_23425 (GlgX) [UNE43733.1]
CBM50
  IHE77_03780 (NlpD) [UNE44666.1]
  IHE77_14470 (LysM) [UNE42081.1]
  IHE77_20120 [UNE43117.1]
  IHE77_14115 (MepM) [UNE42016.1]
CBM50+CBM50
  IHE77_01755 (AmiB) [UNE44289.1]

The entry described above is Serratia ureilytica AM923.